Organism: Georgenia yuyongxinii. Proteins placed by automatic annotation (unreviewed entries).

Sub-pathway: CDP-diacylglycerol from sn-glycerol 3-phosphate
Step 3 of 3: phosphatidate cytidylyltransferase (EC 2.7.7.41). Genes: FJ693_10655 (A0A552WQY6)
  a 1,2-diacyl-sn-glycero-3-phosphate + CTP + H(+) = a CDP-1,2-diacyl-sn-glycerol + diphosphate [RHEA:16229]

Pathway: CDP-diacylglycerol biosynthesis (phospholipid metabolism) in Georgenia yuyongxinii.
